Protein biosynthesis > ribosome biogenesis > rRNA biosynthesis > post-transcriptional rRNA modification > methylation > C/D small nucleolar ribonucleoprotein (snoRNP) rRNA methylation complex > auxiliary assembly component NUFIP
Elaeis guineensis, MapMan bin assignment (PLAZA 5.0)

Identifier: 17.1.1.2.1.5.5
Parent bin: Protein biosynthesis > ribosome biogenesis > rRNA biosynthesis > post-transcriptional rRNA modification > methylation > C/D small nucleolar ribonucleoprotein (snoRNP) rRNA methylation complex

Genes assigned to this bin (1):
- p5.00_sc00015_p0119
